Predicted complex SULT1A1-SULT1A2-SULT1A4-SULT1C2 and others
Organism: Homo sapiens
Complex Portal accession: CPX-21116

Components:
SULT1C2 (Sulfotransferase 1C2, UniProt O00338)
SULT1A4 (Sulfotransferase 1A4, UniProt P0DMN0)
SULT1A1 (Sulfotransferase 1A1, UniProt P50225)
SULT1A2 (Sulfotransferase 1A2, UniProt P50226)
SULT1C3 (Sulfotransferase 1C3, UniProt Q6IMI6)
SULT4A1 (Sulfotransferase 4A1, UniProt Q9BR01)

hu.MAP: huMAP3_15103.1
Evidence: machine learning method evidence used in automatic assertion (ECO:0008004)